Selenocysteinyl-tRNA(Sec) biosynthesis in Thamnidium elegans

Class: Aminoacyl-tRNA biosynthesis. Proteins placed by automatic annotation (unreviewed entries).

Other members. Genes: INT48_001114 (A0A8H7VTQ4), INT48_000523 (A0A8H7VVM0)
